MapMan bin: Amino acid metabolism > biosynthesis > serine family > glycine
Species: Vaccinium macrocarpon
Database: MapMan bin assignment (PLAZA 5.0)
Identifier: 4.1.4.3
Parent bin: Amino acid metabolism > biosynthesis > serine family
Child terms with annotated genes: Amino acid metabolism > biosynthesis > serine family > glycine > serine hydroxymethyltransferase (SHM) (3)

Amino acid metabolism > biosynthesis > serine family > glycine > serine hydroxymethyltransferase (SHM) (3):
vmacro15567, vmacro19882, vmacro01750
